MapMan bin: Coenzyme metabolism > FMN/FAD biosynthesis > riboflavin kinase
Species: Panicum hallii
Database: MapMan bin assignment (PLAZA 5.0)
Identifier: 7.10.9
Parent bin: Coenzyme metabolism > FMN/FAD biosynthesis

Genes assigned to this bin (1):
- Pahal.9G203500
